One subsystem of EMBL GEMs Lactobacillus crustorum MN047, a genome-scale metabolic model of Lactobacillus crustorum MN047: 3 reactions.
The model file names no subsystems; reactions are grouped by the subsystem or pathway that their identifiers have in BiGG, VMH, KEGG or MetaCyc, so a group may be only a fragment of its pathway.

1. Fatty acid synthase  n C120, EC 2.3.1.85
   Decanoate (n-C10:0) + 3 H+ + Malonyl-CoA + 2 Nicotinamide adenine dinucleotide phosphate - reduced => CO2 + Coenzyme A + Dodecanoate (n-C12:0) + H2O + 2 Nicotinamide adenine dinucleotide phosphate  (cytosol)

2. Fatty acid synthase  n C161
   4 H+ + Malonyl-CoA + 3 Nicotinamide adenine dinucleotide phosphate - reduced + O2 + Tetradecanoate (n-C14:0) => CO2 + Coenzyme A + 3 H2O + Hexadecenoate (n-C16:1) + 3 Nicotinamide adenine dinucleotide phosphate  (cytosol)

3. Fatty acid synthase  n C181
   4 H+ + Hexadecanoate (n-C16:0) + Malonyl-CoA + 3 Nicotinamide adenine dinucleotide phosphate - reduced + O2 => CO2 + Coenzyme A + 3 H2O + 3 Nicotinamide adenine dinucleotide phosphate + Octadecenoate (n-C18:1)  (cytosol)

Subsystem: Fatty Acid Metabolism